Transport, Outer Membrane in Cellulosilyticum ruminicola JCM 14822
Subsystem of EMBL GEMs Cellulosilyticum ruminicola JCM 14822, a genome-scale metabolic model of Cellulosilyticum ruminicola JCM 14822. It holds 7 reactions and 1 gene.
The model file names no subsystems; reactions are grouped by the subsystem or pathway that their identifiers have in BiGG, VMH, KEGG or MetaCyc, so a group may be only a fragment of its pathway.

reaction | equation | compartment | EC | gene rule | PMID
ADNtex: Adenosine transport via diffusion (extracellular to periplasm) | Adenosine [extracellular space] <=> Adenosine [periplasm] | several | - | - | -
FEENTERtonex: Fe-enterobactin transport via ton system (extracellular) | Fe-enterobactin [extracellular space] + H+ [periplasm] => H+ [cytosol] + Fe-enterobactin [periplasm] | several | - | - | -
GUAtex: Guanine transport via diffusion (extracellular to periplasm) | Guanine [extracellular space] <=> Guanine [periplasm] | several | - | WP_083461187.1 | -
HPAtex: 4-hydroxyphenylacetate transport via diffusion (extracellular to periplasm) | 4-Hydroxyphenylacetate [extracellular space] <=> 4-Hydroxyphenylacetate [periplasm] | several | - | - | -
N2tex: Nitrogen exchange, diffusion (extra-organism to periplasm) | Nitrogen [extracellular space] <=> Nitrogen [periplasm] | several | - | WP_083461187.1 | -
TOLtex: Toluene  outer membrane porin transport | Toluene [extracellular space] <=> Toluene [periplasm] | several | - | WP_083461187.1 | -
URItex: Uridine transport via diffusion (extracellular to periplasm) | Uridine [extracellular space] <=> Uridine [periplasm] | several | - | - | -